Pyrimidine metabolism - Candidatus Falkowbacteria bacterium NC_groundwater_1683_Pr3_B-0.1um_40_26
KEGG pathway fbn00240
Organism: Candidatus Falkowbacteria bacterium NC_groundwater_1683_Pr3_B-0.1um_40_26 (Prokaryotes > Bacteria > Bacteria incertae sedis > Bacteria candidate phyla)
Derived from the reference map by orthology, which does not show that the pathway is active here.
Only part of this genome's gene assignments is listed here.
Class: Metabolism > Nucleotide metabolism

## Reactions
* dTMP => dTDP. ATP + dTMP <=> ADP + dTDP (R02094, EC 2.7.4.9). Catalysed by dTMP kinase: dut (HY931_04630).
* dUMP => dUDP. ATP + dUMP <=> ADP + dUDP (R02098, EC 2.7.4.9). Catalysed by dTMP kinase: dut.
* dCMP => dUMP. dCMP + H2O <=> dUMP + Ammonia (R01663, EC 3.5.4.12). Catalysed by dCMP deaminase: HY931_04645.
